Amino acid metabolism > degradation > branched-chain amino acid > branched-chain alpha-keto acid dehydrogenase complex > dihydrolipoamide dehydrogenase component E3
Brassica oleracea, MapMan bin assignment (PLAZA 5.0)

Identifier: 4.2.7.2.3
Parent bin: Amino acid metabolism > degradation > branched-chain amino acid > branched-chain alpha-keto acid dehydrogenase complex

Genes assigned to this bin (2):
- BolC6t35371H
- BolC5t33655H
